Pentose phosphate pathway in unclassified Bacteroidales [Alistipes] sp. CAG:435 (metagenomic species pangenome msp_0064)
Subsystem of Gut microbiome atlas model msp_0064, a genome-scale metabolic model of unclassified Bacteroidales [Alistipes] sp. CAG:435 (metagenomic species pangenome msp_0064). It holds 15 reactions.
The model file names no subsystems; reactions are grouped by the subsystem or pathway that their identifiers have in BiGG, VMH, KEGG or MetaCyc, so a group may be only a fragment of its pathway.

1. ATP:D-ribose 5-phosphotransferase (rxn00772), EC 2.7.1.15
   ATP + D-Ribose -> ADP + ribose-5-phosphate  (cytosol)

2. ATP:D-ribose-5-phosphate pyrophosphotransferase (rxn00770), EC 2.7.6.1
   ATP + ribose-5-phosphate -> AMP + PRPP  (cytosol)

3. D-Ribose-5-phosphate ketol-isomerase (rxn00777), EC 5.3.1.6
   ribose-5-phosphate <-> D-Ribulose5-phosphate  (cytosol)

4. D-Ribulose-5-phosphate 3-epimerase (rxn01116), EC 5.1.3.1
   D-Ribulose5-phosphate <-> D-Xylulose5-phosphate  (cytosol)

5. D-Ribose 1,5-phosphomutase (rxn00778), EC 5.4.2.2, 5.4.2.7
   Ribose 1-phosphate <-> ribose-5-phosphate  (cytosol)

6. 2-Deoxy-D-ribose-5-phosphate acetaldehyde-lyase (rxn00784), EC 4.1.2.4
   deoxyribose-5-phosphate <-> Acetaldehyde + Glyceraldehyde3-phosphate  (cytosol)

7. Sedoheptulose-7-phosphate:D-glyceraldehyde-3-phosphate (rxn01200), EC 2.2.1.1
   Glyceraldehyde3-phosphate + Sedoheptulose7-phosphate -> ribose-5-phosphate + D-Xylulose5-phosphate  (cytosol)

8. Sedoheptulose-7-phosphate:D-glyceraldehyde-3-phosphate (rxn01333), EC 2.2.1.2
   Glyceraldehyde3-phosphate + Sedoheptulose7-phosphate <-> D-fructose-6-phosphate + D-Erythrose4-phosphate  (cytosol)

9. 2-dehydro-3-deoxy-D-gluconate-6-phosphate (rxn03884), EC 4.1.2.14
   2-Keto-3-deoxy-6-phosphogluconate <-> Pyruvate + Glyceraldehyde3-phosphate  (cytosol)

10. ATP:2-dehydro-3-deoxy-D-gluconate 6-phosphotransferase (rxn01123), EC 2.7.1.45
   ATP + 2-keto-3-deoxygluconate -> ADP + 2-Keto-3-deoxy-6-phosphogluconate  (cytosol)

11. 6-Phospho-D-glucono-1,5-lactone lactonohydrolase (rxn01476), EC 3.1.1.31
   H2O + 6-phospho-D-glucono-1-5-lactone -> H+ + 6-Phospho-D-gluconate  (cytosol)

12. Deoxyribokinase (rxn01987), EC 2.7.1.15
   ADP + deoxyribose-5-phosphate <-> ATP + Thyminose  (cytosol)

13. D-glucose:ubiquinone oxidoreductase (rxn07122), EC 1.1.5.2
   D-Glucose + Q -> Gluconolactone + QH2  (cytosol)

14. D-Glucono-1,5-lactone lactonohydrolase (rxn01107), EC 3.1.1.17
   H2O + Gluconolactone -> H+ + GLCN  (cytosol)

15. glycerate kinase (rxn08647), EC 2.7.1.31
   ATP + Glycerate -> ADP + 2-Phospho-D-glycerate  (cytosol)